XMP biosynthesis via de novo pathway in Oryzias latipes

Class: Purine metabolism. Proteins placed by automatic annotation (unreviewed entries).

Sub-pathway: XMP from IMP
Step 1 of 1: IMP dehydrogenase (EC 1.1.1.205). Genes: IMPDH (H2LCK5), impdh2 (A0A3B3H834)
  IMP + NAD(+) + H2O = XMP + NADH + H(+) [RHEA:11708]
